MapMan bin: Cytoskeleton organisation > microtubular network
Species: Chlamydomonas reinhardtii
Database: MapMan bin assignment (PLAZA 5.0)
Identifier: 20.1
Parent bin: Cytoskeleton organisation
Child terms with annotated genes: Cytoskeleton organisation > microtubular network > alpha-beta-Tubulin heterodimer (4); Cytoskeleton organisation > microtubular network > microtubule Tubulin heterodimer formation (4); Cytoskeleton organisation > microtubular network > Kinesin microtubule-based motor protein activities (18); Cytoskeleton organisation > microtubular network > Dynein microtubule-based motor protein complex (19); Cytoskeleton organisation > microtubular network > microtubule dynamics (4)

Cytoskeleton organisation > microtubular network > alpha-beta-Tubulin heterodimer (4):
CHLRE_12g542250v5 CHLRE_03g190950v5 CHLRE_04g216850v5 CHLRE_12g549550v5

Cytoskeleton organisation > microtubular network > microtubule Tubulin heterodimer formation (4):
CHLRE_01g019150v5, CHLRE_06g299300v5, CHLRE_14g610000v5, CHLRE_17g717750v5

Cytoskeleton organisation > microtubular network > Kinesin microtubule-based motor protein activities (18):
CHLRE_10g456350v5 CHLRE_06g278125v5 CHLRE_16g656700v5 CHLRE_03g168800v5 CHLRE_03g202000v5 CHLRE_02g073750v5 CHLRE_05g233100v5 CHLRE_09g386700v5 CHLRE_12g522550v5 CHLRE_17g730950v5 CHLRE_03g200600v5 CHLRE_16g672497v5 CHLRE_03g145107v5 CHLRE_10g427750v5 CHLRE_13g568450v5 CHLRE_13g602400v5 CHLRE_03g164050v5 CHLRE_01g036800v5

Cytoskeleton organisation > microtubular network > Dynein microtubule-based motor protein complex (19):
- CHLRE_02g107050v5 (uncharacterized protein)
- CHLRE_02g107350v5 (uncharacterized protein)
- CHLRE_02g141606v5 (uncharacterized protein)
- CHLRE_03g145127v5 (uncharacterized protein)
- CHLRE_03g181150v5 (uncharacterized protein)
- CHLRE_05g244250v5 (uncharacterized protein)
- CHLRE_06g250300v5 (uncharacterized protein)
- CHLRE_06g265950v5 (uncharacterized protein)
- CHLRE_09g392282v5 (uncharacterized protein)
- CHLRE_09g403800v5 (uncharacterized protein)
- CHLRE_11g476050v5 (uncharacterized protein)
- CHLRE_12g484250v5 (uncharacterized protein)
- CHLRE_12g506000v5 (uncharacterized protein)
- CHLRE_12g520950v5 (uncharacterized protein)
- CHLRE_12g536550v5 (uncharacterized protein)
- CHLRE_12g555950v5 (uncharacterized protein)
- CHLRE_14g624950v5 (uncharacterized protein)
- CHLRE_14g627576v5 (uncharacterized protein)
- CHLRE_16g685450v5 (uncharacterized protein)

Cytoskeleton organisation > microtubular network > microtubule dynamics (4):
- CHLRE_11g467576v5 (uncharacterized protein)
- CHLRE_09g394065v5 (uncharacterized protein)
- CHLRE_17g720500v5 (uncharacterized protein)
- CHLRE_17g741200v5 (uncharacterized protein)
